# Glyoxylate and dicarboxylate metabolism - Bacillus subtilis subsp. subtilis 168
KEGG pathway bsu00630
Organism: Bacillus subtilis subsp. subtilis 168 (Prokaryotes > Bacteria > Bacilli > Bacillus)
Class: Metabolism > Carbohydrate metabolism

## Glyoxylate cycle (module M00012, partly present)
(1) Acetyl-CoA + Oxaloacetate <=> Citrate. Citrate + CoA <=> Acetyl-CoA + H2O + Oxaloacetate (R00351, EC 2.3.3.1, 2.3.3.5). Catalysed by citrate synthase: citA (BSU09440), mmgD (BSU24140), citZ (BSU29140).
(2) Citrate <=> cis-Aconitate. Citrate <=> cis-Aconitate + H2O (R01325, EC 4.2.1.3). Catalysed by aconitate hydratase: citB (BSU18000).
(3) cis-Aconitate <=> Isocitrate. Isocitrate <=> cis-Aconitate + H2O (R01900, EC 4.2.1.3). Catalysed by aconitate hydratase: citB.
(4) Isocitrate => Glyoxylate. Reaction R00479. No gene is listed for this step.
(5) Acetyl-CoA + Glyoxylate => (S)-Malate. Reaction R00472 or R00473 then R10612. No gene is listed for this step.
(6) (S)-Malate <=> Oxaloacetate. (S)-Malate + NAD+ <=> Oxaloacetate + NADH + H+ (R00342, EC 1.1.1.37). Catalysed by malate dehydrogenase: mdh (BSU29120).

## Further reactions
- Acetyl-CoA => Acetoacetyl-CoA. 2 Acetyl-CoA <=> CoA + Acetoacetyl-CoA (R00238, EC 2.3.1.9). Catalysed by acetyl-CoA C-acetyltransferase: yhfS (BSU10350), mmgA (BSU24170).
- (2S)-Ethylmalonyl-CoA <=> (2R)-Ethylmalonyl-CoA (R09979, EC 5.1.99.1). Catalysed by methylmalonyl-CoA/ethylmalonyl-CoA epimerase: yqjC (BSU23930).
- Propanoyl-CoA => (S)-Methylmalonyl-CoA. ATP + Propanoyl-CoA + HCO3- <=> ADP + Orthophosphate + (S)-Methylmalonyl-CoA (R01859, EC 6.4.1.3). Catalysed by propionyl-CoA carboxylase beta subunit: yqjD (BSU23920).
- (S)-Methylmalonyl-CoA => (R)-Methylmalonyl-CoA. (R)-Methylmalonyl-CoA <=> (S)-Methylmalonyl-CoA (R02765, EC 5.1.99.1). Catalysed by methylmalonyl-CoA/ethylmalonyl-CoA epimerase: yqjC.
- Glycolate + Oxygen <=> Glyoxylate + Hydrogen peroxide (R00475, EC 1.1.3.15). Catalysed by glycolate dehydrogenase FAD-linked subunit: glcD (BSU28680); glycolate dehydrogenase iron-sulfur subunit: glcF (BSU28690).
- Hydrogen peroxide => Oxygen. 2 Hydrogen peroxide <=> Oxygen + 2 H2O (R00009, EC 1.11.1.6). Catalysed by catalase: katA (BSU08820), katX (BSU38630), katE (BSU39050).
- Glycine => L-Serine. 5,10-Methylenetetrahydrofolate + Glycine + H2O <=> Tetrahydrofolate + L-Serine (R00945, EC 2.1.2.1). Catalysed by glycine hydroxymethyltransferase: glyA (BSU36900).
- Hydroxypyruvate => D-Glycerate. D-Glycerate + NAD+ <=> Hydroxypyruvate + NADH + H+ (R01388, EC 1.1.1.81). Catalysed by glyoxylate/hydroxypyruvate/2-ketogluconate reductase: yvcT (BSU34680).
- Hydroxypyruvate => D-Glycerate. D-Glycerate + NADP+ <=> Hydroxypyruvate + NADPH + H+ (R01392, EC 1.1.1.79, 1.1.1.81). Catalysed by glyoxylate/hydroxypyruvate/2-ketogluconate reductase: yvcT.
- Glycine => Ammonia. Glycine + Tetrahydrofolate + NAD+ <=> 5,10-Methylenetetrahydrofolate + Ammonia + CO2 + NADH + H+ (R01221, EC 1.4.1.27). Catalysed by glycine cleavage system P protein (glycine dehydrogenase) subunit 1: gcvPA (BSU24560); glycine cleavage system P protein (glycine dehydrogenase) subunit 2: gcvPB (BSU24550); dihydrolipoyl dehydrogenase: acoL (BSU08090), pdhD (BSU14610), lpdV (BSU24060); glycine cleavage system T protein (aminomethyltransferase): gcvT (BSU24570); glycine cleavage system H protein: yusH (BSU32800).
- Oxalate => Formate. Oxalate <=> Formate + CO2 (R00522, EC 4.1.1.2). Catalysed by oxalate decarboxylase: yoaN (BSU18670), oxdC (BSU33240).
- Formate <=> CO2. Formate + NAD+ <=> H+ + CO2 + NADH (R00519, EC 1.17.1.9). Catalysed by formate dehydrogenase major subunit: yjgC (BSU12160), yrhE (BSU27220).
- Glycolate <=> Glyoxylate. Glycolate + NADP+ <=> Glyoxylate + NADPH + H+ (R00465, EC 1.1.1.79). Catalysed by glyoxylate/hydroxypyruvate/2-ketogluconate reductase: yvcT.
- Glycolate => Glyoxylate. Glycolate + Acceptor <=> Glyoxylate + Reduced acceptor (R00476, EC 1.1.99.14). Catalysed by glycolate dehydrogenase FAD-linked subunit: glcD; glycolate dehydrogenase iron-sulfur subunit: glcF.
- L-Glutamate => L-Glutamine. ATP + L-Glutamate + Ammonia <=> ADP + Orthophosphate + L-Glutamine (R00253, EC 6.3.1.2). Catalysed by glutamine synthetase: glnA (BSU17460).
- D-Glycerate => 2-Phospho-D-glycerate. D-Glycerate + ATP <=> 2-Phospho-D-glycerate + ADP (R08572, EC 2.7.1.165). Catalysed by glycerate 2-kinase: glxK (BSU40040).
- Acetate => Acetyl-CoA. ATP + Acetate + CoA <=> AMP + Diphosphate + Acetyl-CoA (R00235, EC 6.2.1.1). Catalysed by acetyl-CoA synthetase: ytcI (BSU29560), acsA (BSU29680).
- 4-Hydroxy-2-oxoglutarate <=> Pyruvate + Glyoxylate (R00470, EC 4.1.3.42). Catalysed by 2-dehydro-3-deoxyphosphogluconate aldolase / (4S)-4-hydroxy-2-oxoglutarate aldolase: kdgA (BSU22100).
- N-Formylderivatives => Formate. 10-Formyltetrahydrofolate + H2O <=> Formate + Tetrahydrofolate (R00944, EC 3.5.1.10). Catalysed by formyltetrahydrofolate deformylase: purU (BSU13110).
- meso-Tartaric acid <=> 2-Hydroxy-3-oxosuccinate. meso-Tartaric acid + NAD+ <=> 2-Hydroxy-3-oxosuccinate + NADH + H+ (R02545, EC 1.1.1.93). Catalysed by tartrate dehydrogenase/decarboxylase / D-malate dehydrogenase: ycsA (BSU04000).
- (R,R)-Tartaric acid <=> 2-Hydroxy-3-oxosuccinate. (R,R)-Tartaric acid + NAD+ <=> 2-Hydroxy-3-oxosuccinate + NADH + H+ (R06180, EC 1.1.1.93). Catalysed by tartrate dehydrogenase/decarboxylase / D-malate dehydrogenase: ycsA.

## Compounds on the reference map, across all species
Oxygen; CO2; Ammonia; Pyruvate; Acetyl-CoA; L-Glutamate; 2-Oxoglutarate; Hydrogen peroxide; Acetate; Oxaloacetate; Glycine; Succinate; Glyoxylate; Formate; L-Glutamine; L-Serine; Succinyl-CoA; Propanoyl-CoA; Glycerone phosphate; Butanoyl-CoA; (S)-Malate; Citrate; Glycolate; Hydroxypyruvate; 3-Phospho-D-glycerate; Oxalate; D-Glycerate; Glycolaldehyde; Isocitrate; Oxalyl-CoA; Acetoacetyl-CoA; cis-Aconitate; meso-Tartaric acid; 2-Phospho-D-glycerate; (S)-Methylmalonyl-CoA; Formyl-CoA; Crotonoyl-CoA; Pentanoyl-CoA; (R,R)-Tartaric acid; Dihydroxyfumarate; 2-Phosphoglycolate; 4-Hydroxy-2-oxoglutarate; 2-Hydroxy-3-oxopropanoate; D-Ribulose 1,5-bisphosphate; (R)-Methylmalonyl-CoA; Ethylene glycol; Mesaconate; 3-Ethylmalate; 3-Oxalomalate; 3-Propylmalate; Formyl phosphate; 2-Hydroxy-3-oxoadipate; 2-Hydroxy-3-oxosuccinate; trans-2,3-Epoxysuccinate; (R)-3-Hydroxybutanoyl-CoA; L-threo-3-Methylaspartate; L-Malyl-CoA; L-erythro-3-Methylmalyl-CoA; 2-Methylfumaryl-CoA; N-Formylderivatives; (2S)-Ethylmalonyl-CoA; (2S)-Methylsuccinyl-CoA; (2R)-Ethylmalonyl-CoA; D-Ribulose 1-phosphate

## Modules complete in this genome
- Glycine cleavage system (M00621)

## Related pathways
- Glycolysis / Gluconeogenesis; Citrate cycle (TCA cycle); Pentose phosphate pathway; Ascorbate and aldarate metabolism; Fatty acid degradation; Purine metabolism; Alanine, aspartate and glutamate metabolism; Glycine, serine and threonine metabolism; Pyruvate metabolism; Vitamin B6 metabolism; Nitrogen metabolism

## References
- Njau RK et al. Novel beta-hydroxyacid dehydrogenases in Escherichia coli and Haemophilus influenzae. J Biol Chem 275:38780-6 (2000) doi:10.1074/jbc.M007432200
- Zarzycki J et al. Mesaconyl-coenzyme A hydratase, a new enzyme of two central carbon metabolic pathways in bacteria. J Bacteriol 190:1366-74 (2008) doi:10.1128/JB.01621-07
- Erb TJ et al. Ethylmalonyl-CoA mutase from Rhodobacter sphaeroides defines a new subclade of coenzyme B12-dependent acyl-CoA mutases. J Biol Chem 283:32283-93 (2008) doi:10.1074/jbc.M805527200
- Coschigano KT et al. Arabidopsis gls mutants and distinct Fd-GOGAT genes. Implications for photorespiration and primary nitrogen assimilation. Plant Cell 10:741-52 (1998) PMID:9596633
- Masclaux-Daubresse C et al. Glutamine synthetase-glutamate synthase pathway and glutamate dehydrogenase play distinct roles in the sink-source nitrogen cycle in tobacco. Plant Physiol 140:444-56 (2006) doi:10.1104/pp.105.071910
- Khomyakova M et al. A methylaspartate cycle in haloarchaea. Science 331:334-7 (2011) doi:10.1126/science.1196544
- Serrano JA and Bonete MJ. Sequencing, phylogenetic and transcriptional analysis of the glyoxylate bypass operon (ace) in the halophilic archaeon Haloferax volcanii. Biochim Biophys Acta 1520:154-62 (2001) doi:10.1016/S0167-4781(01)00263-9
